Organism: Hyphomicrobium album. Proteins placed by automatic annotation (unreviewed entries).

Member: glucosamine-1-phosphate N-acetyltransferase (EC 2.3.1.157); UDP-N-acetylglucosamine diphosphorylase (EC 2.7.7.23). Genes: glmU (GIW81_02685, A0A6I3KFD4)
  alpha-D-glucosamine 1-phosphate + acetyl-CoA = N-acetyl-alpha-D-glucosamine 1-phosphate + CoA + H(+) [RHEA:13725]
  N-acetyl-alpha-D-glucosamine 1-phosphate + UTP + H(+) = UDP-N-acetyl-alpha-D-glucosamine + diphosphate [RHEA:13509]
Member: UDP-3-O-(3-hydroxymyristoyl)glucosamine N-acyltransferase (EC 2.3.1.191). Genes: lpxD (GIW81_04380, A0A6I3KH23), lpxD (GIW81_03505, A0A6I3KL09)
  a UDP-3-O-[(3R)-3-hydroxyacyl]-alpha-D-glucosamine + a (3R)-hydroxyacyl-[ACP] = a UDP-2-N,3-O-bis[(3R)-3-hydroxyacyl]-alpha-D-glucosamine + holo-[ACP] + H(+) [RHEA:53836]

Pathway: LPS lipid A biosynthesis (bacterial outer membrane biogenesis) in Hyphomicrobium album.
